Photosynthesis > photophosphorylation > photosystem I > PS-I complex > component PsaG
Chenopodium quinoa, MapMan bin assignment (PLAZA 5.0)

Identifier: 1.1.4.2.7
Parent bin: Photosynthesis > photophosphorylation > photosystem I > PS-I complex

Genes assigned to this bin (2):
- AUR62020866
- AUR62018553
